Organism: Botryotinia convoluta. Proteins placed by automatic annotation (unreviewed entries).

Other members. Genes: BCON_0610g00020 (A0A4Z1H521)

Pathway: IMP biosynthesis via salvage pathway (purine metabolism) in Botryotinia convoluta.
